Pathway: Protein export - Acholeplasma hippikon
KEGG pathway ahk03060
Organism: Acholeplasma hippikon (Prokaryotes > Bacteria > Mycoplasmatota > Acholeplasma)
Projected from a reference pathway through KEGG orthologs, so not all of it need apply to this organism.
Only part of this genome's gene assignments is listed here.
Class: Genetic Information Processing > Folding, sorting and degradation

Genes:
  secA (NCTC10172_00682): preprotein translocase subunit SecA [K03070; EC 7.4.2.8]
  NCTC10172_00049: preprotein translocase, SecG subunit [K03075]
  secY (NCTC10172_00986): preprotein translocase subunit SecY [K03076]
  lspA (NCTC10172_00520): signal peptidase II [K03101; EC 3.4.23.36]
  ffh (NCTC10172_00665): signal recognition particle protein [K03106; EC 3.6.5.4]
  ftsY (NCTC10172_00667): cell division protein FTSY [K03110]
  misCB (NCTC10172_01086): Membrane protein YidC 1 [K03217]
